tetrahydrofolate biosynthesis II

Organism: Linum usitatissimum
Source: FlaxCyc enzyme list, placed on PMN pathways by enzyme name (computationally predicted pathway/genome database)

Identifier: PWY-3742
Pathway class: Folate Biosynthesis
Evidence in the reference record: computational

Summary (from the reference record of this pathway):
General information: Tetrahydrofolate (vitamin B9) and its derivatives, commonly termed folates, are vital cofactors for enzymes mediating one-carbon-transfer reactions [PMID 9190084] [PMID 10785666]. Folates are involved in a wide range of key metabolic functions including the biosynthesis of methionine, purines, thymidylate and panthotenate. In plants folates are also involved in photorespiration, amino acid metabolism and chloroplastic protein biosynthesis [PMID 11960743] [PMID 12644692]. The fluxes through C1 pathways mediated by folates are especially high for methylated compounds such as the secondary metabolites lignin, alkaloids and betaines and for primary metabolites such as choline, pectine and chlorophyll [PMID 11337394]. Although the biosynthetic steps in microbial folate biosynthesis essentially mirror the plant variant several differences are noteworthy. In contrast to the bacteria pathway (superpathway of tetrahydrofolate biosynthesis and salvage) which predominantly takes place in the cytosol, the plant variant of tetrahydrofolate biosynthesis is split between three subcellular compartments [PMID 11960743]. Several plant enzymes involved in the tetrahydrofolate biosynthesis differ from their microbial counterparts with regard to functionality, regulation and composition [PMID 9190084] [PMID 14745019] [PMID 15500462]. Plants prefer the polyglutamylated forms of folates (compare folate polyglutamylation, folate polyglutamylation II) since the turnover rate of those compounds is markedly increased [PMID 9190084] and meets the high demands for folates as observed in plants [PMID 11960743]. In addition the conjugated forms of folate facilitate the retention of the vitamin within the cell and its subcellular compartments [PMID 1916088]. Bacteria, fungi, and plants synthesize folates de novo, but humans are unable to synthesize folate and need a dietary supply. Lack of folate is the most serious vitamin deficiency decease for humans and results in reduced DNA synthesis and cell division rate. Folates are, to a varying degree, all unstable, due to the oxidative cleavage into pteridine and pPABA glutamate moieties which is additionally promoted by light. The high demand for folate in fundamental metabolic processes and their chemical susceptibility to oxygen and light may be part of the difficulties to prevent folate deficiency even in highly developed countries and has aroused intensive research to genetically engineer the folate biosynthetic pathway. Special information: Folates are tripartite molecules and are made up of pterin, p-aminobenzoate (pABA) and glutamate moieties. In plants the pterin moiety is formed from GTP in the cytosol, which couples to pABA (synthesized in plastids) in mitochondria followed by subsequent glutamylation and reduction steps which may take place in cytosol, mitochondria and plastids [PMID 11960743] [PMID 11752472]. The one-carbon units are either attached to the N-5 of the pterin moiety, to the N-10 of the pAPA moiety or are brigded in between those two (e.g. 5,10-methenyl or methylene-THF). Increased efforts in research to unravel the plant folate biosynthesis have recently resulted in the cloning of the missing plant enzymes - aminodeoxychorismate synthase (ADCS) [PMID 14745019], aminodeoxychorismate lyase (ADC lyase) [PMID 15500462] and dihydroneopterin aldolase (DHN aldolase) [PMID 15107504] [PMID 15165863]completing the enzymatic steps in folate biosynthesis. In the pABA branch a reaction unique to plants has been identified, which reversibly converts pABA to its glucose ester by a cytosolic glucosyltransferase. It has been shown that most of the pAPA in plants exists as glucose ester. Although the physiological function of this reaction remains to be elucidated the glucose ester was proposed to be involved in storage and transportation processes of pAPA [PMID 12668665]. The complete set of folate enzymes is only present in mitochondria. However, the recent discovery that folylpolyglutamate synthases are present in cytosol, mitochondria and plastids with each of them encoded by a different gene in Arabidopsis thaliana [PMID 11752472] points to the fact that at least parts of the pathway can be carried out independently in those compartments. Interestingly, the enzyme hydrolyzing the polyglutamylated folates (γ-glutamyl hydrolase) has been found to be an extracellular enzyme in plants [PMID 8912628]. Consequently, the transport and exact conversion of folates and their derivatives within the different cell compartments and their regulation pattern remains to be clarified before successfully attempting the endeavor to genetically engineer this pathway.

Reaction steps:
1. GTP + H2O => H+ + formate + 7,8-dihydroneopterin 3'-triphosphate (EC 3.5.4.16; GTP-CYCLOHYDRO-I-RXN)
   enzyme: GTP cyclohydrolase I, encoded by LUS10002353.G, LUS10003152.G
2. 7,8-dihydroneopterin 3'-triphosphate + H2O => H+ + 7,8-dihydroneopterin 3'-phosphate + diphosphate (EC 3.6.1.67; H2NEOPTERINP3PYROPHOSPHOHYDRO-RXN)
   enzyme: dihydroneopterin triphosphate diphosphatase, encoded by LUS10034784.G, LUS10033325.G
3. 7,8-dihydroneopterin 3'-phosphate + H2O => D-erythro-7,8-dihydroneopterin + phosphate (EC 3.6.1; DIHYDRONEOPTERIN-MONO-P-DEPHOS-RXN)
   no enzyme is linked to this step in the database
4. D-erythro-7,8-dihydroneopterin => glycolaldehyde + 6-(hydroxymethyl)-7,8-dihydropterin (EC 4.1.2.25; H2NEOPTERINALDOL-RXN)
   enzyme: dihydroneopterin aldolase, encoded by LUS10021252.G, LUS10013600.G
5. 6-(hydroxymethyl)-7,8-dihydropterin + ATP => H+ + (7,8-dihydropterin-6-yl)methyl diphosphate + AMP (EC 2.7.6.3; H2PTERIDINEPYROPHOSPHOKIN-RXN)
   enzyme: 2-amino-4-hydroxy-6-hydroxymethyldihydropteridine diphosphokinase, encoded by LUS10037062.G, LUS10036922.G
6. chorismate + L-glutamine => 4-amino-4-deoxychorismate + L-glutamate (EC 2.6.1.85; PABASYN-RXN)
   enzyme: 4-amino-4-deoxychorismate synthase, encoded by LUS10036525.G, LUS10041403.G
7. 4-amino-4-deoxychorismate => H+ + 4-aminobenzoate + pyruvate (EC 4.1.3.38; ADCLY-RXN)
   enzyme: aminodeoxychorismate lyase, encoded by LUS10011382.G, LUS10023483.G, LUS10013676.G, LUS10006441.G
8. (7,8-dihydropterin-6-yl)methyl diphosphate + 4-aminobenzoate => 7,8-dihydropteroate + diphosphate (EC 2.5.1.15; H2PTEROATESYNTH-RXN)
   enzyme: dihydropteroate synthase, encoded by LUS10037062.G, LUS10036922.G
   follows step 5
9. L-glutamate + 7,8-dihydropteroate + ATP => H+ + 7,8-dihydrofolate monoglutamate + phosphate + ADP (EC 6.3.2.12; DIHYDROFOLATESYNTH-RXN)
   enzyme: dihydrofolate synthetase, encoded by LUS10014939.G, LUS10038824.G
10. a 7,8-dihydrofolate + NADPH + H+ => a tetrahydrofolate + NADP+ (EC 1.5.1.3; DIHYDROFOLATEREDUCT-RXN)
   enzyme: dihydrofolate reductase, encoded by LUS10040434.G, LUS10020946.G, LUS10023550.G, LUS10023549.G, LUS10008722.G
11. a tetrahydrofolate + L-glutamate + ATP => a tetrahydrofolate + ADP + phosphate (EC 6.3.2.17; FOLYLPOLYGLUTAMATESYNTH-RXN)
   enzyme: folylpoly-alpha-glutamate synthetase, encoded by LUS10040261.G, LUS10004694.G, LUS10030161.G, LUS10001023.G
12. 5,6,7,8-tetrahydrofolate + L-glutamate + ATP => 2 H+ + THF-L-glutamate + ADP + phosphate (EC 6.3.2.17; RXN-6102)
   enzyme: Tetrahydrofolate synthase, encoded by LUS10040261.G, LUS10004694.G, LUS10030161.G, LUS10001023.G
   follows step 10
13. UDP-α-D-glucose + 4-aminobenzoate => p-aminobenzoate-β-D-glucopyranosyl ester + UDP (RXN-6142)
   no enzyme is linked to this step in the database
   follows step 7
14. a 5,10-methenyltetrahydrofolate + H2O <=> an N10-formyltetrahydrofolate + H+ (EC 3.5.4.9; METHENYLTHFCYCLOHYDRO-RXN)
   enzyme: methenyltetrahydrofolate cyclohydrolase, encoded by LUS10034187.G, LUS10017822.G, LUS10022670.G, LUS10012502.G, LUS10018843.G, LUS10011368.G, LUS10043398.G, LUS10006425.G
15. an N10-formyltetrahydrofolate + ADP + phosphate <=> a tetrahydrofolate + ATP + formate (EC 6.3.4.3; FORMATETHFLIG-RXN)
   enzyme: formate:tetrahydropteroylpolyglutamate ligase, encoded by LUS10013741.G, LUS10039200.G

Genes (35): LUS10002353.G, LUS10003152.G, LUS10034784.G, LUS10033325.G, LUS10021252.G, LUS10013600.G, LUS10037062.G, LUS10036922.G, LUS10036525.G, LUS10041403.G, LUS10011382.G, LUS10023483.G, LUS10013676.G, LUS10006441.G, LUS10014939.G, LUS10038824.G, LUS10040434.G, LUS10020946.G, LUS10023550.G, LUS10023549.G, LUS10008722.G, LUS10040261.G, LUS10004694.G, LUS10030161.G, LUS10001023.G, LUS10034187.G, LUS10017822.G, LUS10022670.G, LUS10012502.G, LUS10018843.G, LUS10011368.G, LUS10043398.G, LUS10006425.G, LUS10013741.G, LUS10039200.G
